Organism: Pan troglodytes

Receptors in cell-cell communication lists:
- CD44: listed by ConnectomeDB2025; inferred from the human pair; PMID 25708025
- TLR2 (Toll-like receptor 2): listed by ConnectomeDB2025; inferred from the human pair; PMID 26643105
- TLR4: listed by ConnectomeDB2025; inferred from the human pair; PMID 26643105

Ligand: PRG4